A KEGG organism pathway
Organism: Mandrillus leucophaeus (drill) (Eukaryotes > Animals > Mammals > Primates)
The steps and any description are KEGG's general ones. This genome's genes are matched to them by orthology.

## Reactions
Ammonia => Carbamoyl phosphate. 2 ATP + Ammonia + CO2 + H2O <=> 2 ADP + Orthophosphate + Carbamoyl phosphate (R00149, EC 6.3.4.16). Catalysed by carbamoyl-phosphate synthase (ammonia): CPS1 (105529410).
Ammonia => L-Glutamine. ATP + L-Glutamate + Ammonia <=> ADP + Orthophosphate + L-Glutamine (R00253, EC 6.3.1.2). Catalysed by glutamine synthetase: GLUL (105534205).
L-Glutamate <=> Ammonia. L-Glutamate + NAD+ + H2O <=> 2-Oxoglutarate + Ammonia + NADH + H+ (R00243, EC 1.4.1.3). Catalysed by glutamate dehydrogenase (NAD(P)+): 105534360, 105547344.
L-Glutamate <=> Ammonia. L-Glutamate + NADP+ + H2O <=> 2-Oxoglutarate + Ammonia + NADPH + H+ (R00248, EC 1.4.1.3). Catalysed by glutamate dehydrogenase (NAD(P)+): 105534360, 105547344.
CO2 => HCO3-. HCO3- + H+ <=> CO2 + H2O (R10092, EC 4.2.1.1). Catalysed by carbonic anhydrase: CA12 (105530283), CA5A (105533829), CA14 (105534771), CA9 (105539707), CA8 (105541236), CA7 (105545103), CA6 (105549599), CA5B (105550598), 105550665, CA1 (105550666), CA13 (105550668); carbonic anhydrase 4: CA4 (105546909).

## Compounds on the reference map, across all species
Oxygen; CO2; Ammonia; L-Glutamate; Formate; L-Glutamine; Nitrite; Carbamoyl phosphate; Hydroxylamine; Nitrate; HCO3-; Formamide; Nitric oxide; Nitrogen; Nitrile; Nitrous oxide; Cyanate; Carbamate; Hydrazine; Nitroalkane

The pathway described above: Nitrogen metabolism - Mandrillus leucophaeus (drill)
KEGG pathway mleu00910
Class: Metabolism > Energy metabolism

The biological process of the nitrogen cycle is a complex interplay among different microorganisms catalyzing different reactions, where nitrogen is found in various oxidation states ranging from +5 in nitrate to -3 in ammonia. The core nitrogen cycle involves four reduction pathways and two oxidation pathways. Nitrogen fixation is the process of reducing atmospheric molecular nitrogen to ammonia, a biologically useful reduced form incorporated into amino acids and other vital compounds. The ability of fixing atmospheric nitrogen by the nitrogenase enzyme complex is present in restricted prokaryotes (diazotrophs). The other reduction pathways are assimilatory nitrate reduction and dissimilatory nitrate reduction both for conversion to ammonia, and denitrification. Denitrification is a respiration in which nitrate or nitrite is reduced as a terminal electron acceptor under low oxygen or anoxic conditions, producing gaseous nitrogen compounds (N2, NO and N2O) to the atmosphere. The two oxidation pathways are nitrification and anaerobic ammonium oxidation (anammox). Nitrification is the oxidation of ammonia (NH3) with oxygen into nitrite followed by the oxidation of nitrite into nitrate. The first step is performed by ammonia-oxidizing microorganisms (e.g., Nitrosomonas and Nitrosococcus) and the second step by nitrite-oxidizing microorganisms (e.g., Nitrobacter). Anammox is a biochemical process of oxidizing ammonium (NH4+) into dinitrogen gas (N2) using nitrite as an electron acceptor. It occurs in the anammoxosome, a membrane bound compartment inside the cytoplasm, of anammox bacteria (e.g., Planctomycetes).

## Related pathways
Arginine biosynthesis; Alanine, aspartate and glutamate metabolism; Glyoxylate and dicarboxylate metabolism
